Glycolysis / Gluconeogenesis in Gardnerella bretellae
Subsystem of 698961.3 (emmamglass/Gardnerella_Pangenome), a genome-scale metabolic model of Gardnerella bretellae. It holds 19 reactions and 21 genes.
The model file names no subsystems; reactions are grouped by the subsystem or pathway that their identifiers have in BiGG, VMH, KEGG or MetaCyc, so a group may be only a fragment of its pathway.
Gene identifiers with a prefix, such as gvg:HMPREF0421_20767, appear to be sequence matches in KEGG and can belong to other species.

1. 3-PGK, EC 2.7.2.3
   3-Phosphoglycerate + ATP ⇌ 1,3-Bisphospho-D-glycerate + ADP  (cytosol)
   Genes: gvg:HMPREF0421_20767 or dsd:GD606_04755

2. 3-phosphoglyceraldehyde dehydrogenase, EC 1.2.1.12, 1.2.1.59
   Glyceraldehyde3-phosphate + NAD + Phosphate ⇌ NADH + H+ + 1,3-Bisphospho-D-glycerate  (cytosol)
   Genes: gva:HMPREF0424_0471

3. Glucokinase, EC 2.7.1.1, 2.7.1.2
   ATP + beta-D-Glucose ⇌ ADP + H+ + beta-D-Glucose 6-phosphate  (cytosol)
   Genes: gvh:HMPREF9231_0053

4. Glucose-6-Phosphate Isomerase, EC 5.1.3.15, 5.3.1.9
   D-glucose-6-phosphate ⇌ beta-D-Glucose 6-phosphate  (cytosol)
   Genes: gva:HMPREF0424_0343

5. Glucose-6-Phosphate Isomerase, EC 5.3.1.9
   beta-D-Glucose 6-phosphate ⇌ D-fructose-6-phosphate  (cytosol)
   Genes: gva:HMPREF0424_0343

6. Polyphosphate:D-glucose 6-phosphotransferase, EC 2.7.1.63
   beta-D-Glucose → beta-D-Glucose 6-phosphate  (cytosol)
   Genes: gva:HMPREF0424_0820

7. 2-Phospho-D-glycerate 2,3-phosphomutase, EC 5.4.2.1, 5.4.2.11, 5.4.2.12
   3-Phosphoglycerate ⇌ 2-Phospho-D-glycerate  (cytosol)
   Genes: mib:UY43_C0001G0586 or bcho:BcFMB_06125 or gvg:HMPREF0421_20538 or btp:D805_1366

8. 14-3-2-protein, EC 4.2.1.11
   2-Phospho-D-glycerate ⇌ H2O + Phosphoenolpyruvate  (cytosol)
   Genes: gva:HMPREF0424_0662

9. ATP:pyruvate 2-O-phosphotransferase, EC 2.7.1.40
   ADP + Phosphoenolpyruvate + H+ ⇌ ATP + Pyruvate  (cytosol)
   Genes: gva:HMPREF0424_0607

10. pyruvate dehydrogenase E1 component alpha subunit, EC 1.2.4.1, 2.2.1.6, 4.1.1.1
   Pyruvate + TPP + H+ → CO2 + 2-Hydroxyethyl-ThPP  (cytosol)
   Genes: gva:HMPREF0424_1043

11. (S)-Lactate:NAD+ oxidoreductase, EC 1.1.1.27
   L-Lactate + NAD ⇌ NADH + Pyruvate + H+  (cytosol)
   Genes: gva:HMPREF0424_0663

12. Phosphoglucomutase, EC 5.4.2.2, 5.4.2.5
   Glucose-1-phosphate ⇌ D-glucose-6-phosphate  (cytosol)
   Genes: gvg:HMPREF0421_20388 or salx:SALLE_v1c03860

13. ALCOHOL-DEHYDROG-RXN, EC 1.1.1.1, 1.1.1.71
   Ethanol + NAD ⇌ NADH + H+ + Acetaldehyde  (cytosol)
   Genes: gva:HMPREF0424_0254

14. 1,6-Diphosphofructose aldolase, EC 4.1.2.13
   1,6-di-O-phosphonato-beta-D-fructofuranose ⇌ Glycerone-phosphate + Glyceraldehyde3-phosphate  (cytosol)
   Genes: gva:HMPREF0424_0114

15. Triosephosphate Isomerase, EC 5.3.1.1
   Glyceraldehyde3-phosphate ⇌ Glycerone-phosphate  (cytosol)
   Genes: gva:HMPREF0424_0907 or tgy:X802_05030

16. Alpha-D-Glucose-1-Phosphate Phosphohydrolase, EC 3.1.3.10
   H2O + Glucose-1-phosphate → Phosphate + ALPHA-D-GLUCOSE  (cytosol)
   Genes: gvh:HMPREF9231_1023

17. ATP:alpha-D-glucose 6-phosphotransferase, EC 2.7.1.1, 2.7.1.2
   ATP + ALPHA-D-GLUCOSE ⇌ 6-O-phosphonato-alpha-D-glucopyranose + ADP + H+  (cytosol)
   Genes: gvh:HMPREF9231_0053

18. RXN-6182, EC 5.3.1.9
   6-O-phosphonato-alpha-D-glucopyranose ⇌ 6-O-phosphonato-beta-D-fructofuranose  (cytosol)
   Genes: gva:HMPREF0424_0343

19. Polyphosphate:D-glucose 6-phosphotransferase, EC 2.7.1.63
   ALPHA-D-GLUCOSE → 6-O-phosphonato-alpha-D-glucopyranose  (cytosol)
   Genes: gva:HMPREF0424_0820

Genes: gvg:HMPREF0421_20767, dsd:GD606_04755, gva:HMPREF0424_0471, gvh:HMPREF9231_0053, gva:HMPREF0424_0820, gva:HMPREF0424_0907, tgy:X802_05030, gva:HMPREF0424_1043, mib:UY43_C0001G0586, bcho:BcFMB_06125, gvg:HMPREF0421_20538, btp:D805_1366, gvg:HMPREF0421_20388, salx:SALLE_v1c03860, gva:HMPREF0424_0607, gva:HMPREF0424_0663, gva:HMPREF0424_0662, gva:HMPREF0424_0254, gva:HMPREF0424_0114, gvh:HMPREF9231_1023, gva:HMPREF0424_0343